Pavir.9KG612500 targets (part 10 of 12)
Panicum virgatum, PlantRegMap

Genes with the motif in their promoter, continued:
Pavir.8NG080800, Pavir.8NG082200, Pavir.8NG083600, Pavir.8NG083700, Pavir.8NG085600, Pavir.8NG087500, Pavir.8NG089700, Pavir.8NG090600, Pavir.8NG091000, Pavir.8NG091600, Pavir.8NG091800, Pavir.8NG092400, Pavir.8NG092600, Pavir.8NG092700, Pavir.8NG093000, Pavir.8NG093100, Pavir.8NG093200, Pavir.8NG093400, Pavir.8NG095900, Pavir.8NG096200, Pavir.8NG096600, Pavir.8NG096700, Pavir.8NG098000, Pavir.8NG098100, Pavir.8NG099300,
Pavir.8NG099600, Pavir.8NG099700, Pavir.8NG100200, Pavir.8NG100500, Pavir.8NG101100, Pavir.8NG101600, Pavir.8NG102200, Pavir.8NG103000, Pavir.8NG103800, Pavir.8NG104200, Pavir.8NG105100, Pavir.8NG105400, Pavir.8NG105900, Pavir.8NG106600, Pavir.8NG106700, Pavir.8NG107000, Pavir.8NG107700, Pavir.8NG107800, Pavir.8NG108600, Pavir.8NG109000, Pavir.8NG109100, Pavir.8NG109700, Pavir.8NG109800, Pavir.8NG112000, Pavir.8NG112600,
Pavir.8NG112700, Pavir.8NG113300, Pavir.8NG113400, Pavir.8NG113700, Pavir.8NG114200, Pavir.8NG114500, Pavir.8NG115200, Pavir.8NG115700, Pavir.8NG115800, Pavir.8NG116400, Pavir.8NG116800, Pavir.8NG116900, Pavir.8NG117500, Pavir.8NG118200, Pavir.8NG118300, Pavir.8NG118800, Pavir.8NG120900, Pavir.8NG121900, Pavir.8NG123400, Pavir.8NG124100, Pavir.8NG125000, Pavir.8NG125200, Pavir.8NG126200, Pavir.8NG127500, Pavir.8NG127800,
Pavir.8NG128500, Pavir.8NG128800, Pavir.8NG129000, Pavir.8NG129100, Pavir.8NG129400, Pavir.8NG129500, Pavir.8NG129700, Pavir.8NG130400, Pavir.8NG132800, Pavir.8NG132900, Pavir.8NG133000, Pavir.8NG134700, Pavir.8NG135900, Pavir.8NG136000, Pavir.8NG136200, Pavir.8NG136300, Pavir.8NG137200, Pavir.8NG139400, Pavir.8NG139700, Pavir.8NG140900, Pavir.8NG141900, Pavir.8NG142100, Pavir.8NG143400, Pavir.8NG143500, Pavir.8NG143600,
Pavir.8NG143900, Pavir.8NG145900, Pavir.8NG147100, Pavir.8NG147300, Pavir.8NG148100, Pavir.8NG148400, Pavir.8NG149400, Pavir.8NG149700, Pavir.8NG150800, Pavir.8NG152000, Pavir.8NG152300, Pavir.8NG152400, Pavir.8NG153000, Pavir.8NG153200, Pavir.8NG154900, Pavir.8NG155900, Pavir.8NG157000, Pavir.8NG157400, Pavir.8NG158800, Pavir.8NG159700, Pavir.8NG160400, Pavir.8NG162700, Pavir.8NG164500, Pavir.8NG165200, Pavir.8NG166700,
Pavir.8NG167100, Pavir.8NG167200, Pavir.8NG168600, Pavir.8NG169400, Pavir.8NG170800, Pavir.8NG171400, Pavir.8NG171700, Pavir.8NG172100, Pavir.8NG173100, Pavir.8NG173400, Pavir.8NG174000, Pavir.8NG174400, Pavir.8NG175100, Pavir.8NG175300, Pavir.8NG176100, Pavir.8NG176500, Pavir.8NG177700, Pavir.8NG178800, Pavir.8NG179000, Pavir.8NG179900, Pavir.8NG180500, Pavir.8NG181300, Pavir.8NG181800, Pavir.8NG182100, Pavir.8NG182300,
Pavir.8NG183000, Pavir.8NG183100, Pavir.8NG183700, Pavir.8NG184200, Pavir.8NG184900, Pavir.8NG186700, Pavir.8NG187100, Pavir.8NG187800, Pavir.8NG189200, Pavir.8NG189500, Pavir.8NG189900, Pavir.8NG190100, Pavir.8NG191200, Pavir.8NG191400, Pavir.8NG191500, Pavir.8NG191700, Pavir.8NG192300, Pavir.8NG193300, Pavir.8NG193900, Pavir.8NG194100, Pavir.8NG194500, Pavir.8NG195100, Pavir.8NG195900, Pavir.8NG196000, Pavir.8NG197800,
Pavir.8NG197900, Pavir.8NG199900, Pavir.8NG200300, Pavir.8NG200700, Pavir.8NG201100, Pavir.8NG202800, Pavir.8NG202900, Pavir.8NG203300, Pavir.8NG203900, Pavir.8NG204000, Pavir.8NG204600, Pavir.8NG205300, Pavir.8NG206000, Pavir.8NG207000, Pavir.8NG207500, Pavir.8NG208000, Pavir.8NG208300, Pavir.8NG208500, Pavir.8NG209600, Pavir.8NG209800, Pavir.8NG212300, Pavir.8NG212800, Pavir.8NG212900, Pavir.8NG213600, Pavir.8NG214200,
Pavir.8NG215300, Pavir.8NG215500, Pavir.8NG215600, Pavir.8NG216700, Pavir.8NG216800, Pavir.8NG217000, Pavir.8NG217600, Pavir.8NG218100, Pavir.8NG221300, Pavir.8NG222300, Pavir.8NG222500, Pavir.8NG222600, Pavir.8NG222800, Pavir.8NG222900, Pavir.8NG223300, Pavir.8NG223400, Pavir.8NG223900, Pavir.8NG224300, Pavir.8NG224500, Pavir.8NG224900, Pavir.8NG225900, Pavir.8NG228100, Pavir.8NG228400, Pavir.8NG230300, Pavir.8NG231000,
Pavir.8NG231100, Pavir.8NG231600, Pavir.8NG233000, Pavir.8NG233800, Pavir.8NG233900, Pavir.8NG234800, Pavir.8NG234900, Pavir.8NG235100, Pavir.8NG236500, Pavir.8NG237200, Pavir.8NG237800, Pavir.8NG238000, Pavir.8NG239900, Pavir.8NG240000, Pavir.8NG240200, Pavir.8NG240300, Pavir.8NG242800, Pavir.8NG243800, Pavir.8NG244600, Pavir.8NG244700, Pavir.8NG245300, Pavir.8NG245400, Pavir.8NG245500, Pavir.8NG245700, Pavir.8NG247400,
Pavir.8NG247700, Pavir.8NG248300, Pavir.8NG248500, Pavir.8NG248700, Pavir.8NG249000, Pavir.8NG249400, Pavir.8NG249600, Pavir.8NG249900, Pavir.8NG250100, Pavir.8NG250200, Pavir.8NG250400, Pavir.8NG251100, Pavir.8NG251800, Pavir.8NG253400, Pavir.8NG253900, Pavir.8NG254100, Pavir.8NG254200, Pavir.8NG254800, Pavir.8NG255100, Pavir.8NG256500, Pavir.8NG257300, Pavir.8NG257700, Pavir.8NG257800, Pavir.8NG257900, Pavir.8NG259600,
Pavir.8NG259700, Pavir.8NG259900, Pavir.8NG261300, Pavir.8NG262100, Pavir.8NG263000, Pavir.8NG263700, Pavir.8NG264000, Pavir.8NG264100, Pavir.8NG264300, Pavir.8NG264700, Pavir.8NG265500, Pavir.8NG265800, Pavir.8NG266700, Pavir.8NG267300, Pavir.8NG267700, Pavir.8NG268300, Pavir.8NG269500, Pavir.8NG270100, Pavir.8NG271400, Pavir.8NG271600, Pavir.8NG271700, Pavir.8NG271800, Pavir.8NG272200, Pavir.8NG272500, Pavir.8NG272600,
Pavir.8NG273400, Pavir.8NG273500, Pavir.8NG273600, Pavir.8NG274400, Pavir.8NG274900, Pavir.8NG275100, Pavir.8NG275300, Pavir.8NG275900, Pavir.8NG277000, Pavir.8NG277300, Pavir.8NG277400, Pavir.8NG277800, Pavir.8NG279100, Pavir.8NG279400, Pavir.8NG279500, Pavir.8NG279700, Pavir.8NG280000, Pavir.8NG280600, Pavir.8NG280800, Pavir.8NG281700, Pavir.8NG281900, Pavir.8NG283200, Pavir.8NG283500, Pavir.8NG283900, Pavir.8NG284500,
Pavir.8NG285100, Pavir.8NG285400, Pavir.8NG285800, Pavir.8NG286900, Pavir.8NG288600, Pavir.8NG293200, Pavir.8NG293400, Pavir.8NG294500, Pavir.8NG294900, Pavir.8NG295900, Pavir.8NG296300, Pavir.8NG296800, Pavir.8NG297600, Pavir.8NG297800, Pavir.8NG298000, Pavir.8NG300500, Pavir.8NG300700, Pavir.8NG304700, Pavir.8NG304900, Pavir.8NG307300, Pavir.8NG307800, Pavir.8NG308100, Pavir.8NG308200, Pavir.8NG308700, Pavir.8NG309000,
Pavir.8NG309200, Pavir.8NG310000, Pavir.8NG310900, Pavir.8NG311200, Pavir.8NG311400, Pavir.8NG312100, Pavir.8NG313200, Pavir.8NG313700, Pavir.8NG315300, Pavir.8NG315700, Pavir.8NG317600, Pavir.8NG318000, Pavir.8NG319200, Pavir.8NG319900, Pavir.8NG320000, Pavir.8NG320200, Pavir.8NG321500, Pavir.8NG321900, Pavir.8NG323200, Pavir.8NG323700, Pavir.8NG325400, Pavir.8NG325700, Pavir.8NG326200, Pavir.8NG326300, Pavir.8NG326600,
Pavir.8NG326900, Pavir.8NG327000, Pavir.8NG327400, Pavir.8NG328000, Pavir.8NG329500, Pavir.8NG330300, Pavir.8NG331900, Pavir.8NG332100, Pavir.8NG332200, Pavir.8NG332500, Pavir.8NG333400, Pavir.8NG333500, Pavir.8NG333700, Pavir.8NG335100, Pavir.8NG335400, Pavir.8NG336000, Pavir.8NG336700, Pavir.8NG336800, Pavir.8NG337600, Pavir.8NG337800, Pavir.8NG337900, Pavir.8NG338300, Pavir.8NG339000, Pavir.8NG339100, Pavir.8NG339200,
Pavir.8NG339300, Pavir.8NG339400, Pavir.8NG339600, Pavir.8NG339700, Pavir.8NG339800, Pavir.8NG339900, Pavir.8NG340800, Pavir.8NG341000, Pavir.8NG341100, Pavir.8NG341400, Pavir.8NG342000, Pavir.8NG342100, Pavir.8NG342400, Pavir.8NG343000, Pavir.8NG343300, Pavir.8NG344700, Pavir.8NG345500, Pavir.8NG345800, Pavir.8NG346000, Pavir.8NG346100, Pavir.8NG346600, Pavir.8NG348800, Pavir.8NG348900, Pavir.8NG349400, Pavir.8NG352400,
Pavir.8NG352500, Pavir.8NG353000, Pavir.8NG353400, Pavir.8NG353500, Pavir.8NG353600, Pavir.8NG354300, Pavir.8NG354600, Pavir.8NG355100, Pavir.8NG356400, Pavir.9KG000600, Pavir.9KG000800, Pavir.9KG001500, Pavir.9KG001800, Pavir.9KG001900, Pavir.9KG002000, Pavir.9KG002400, Pavir.9KG002700, Pavir.9KG003000, Pavir.9KG004600, Pavir.9KG005100, Pavir.9KG005200, Pavir.9KG006200, Pavir.9KG007900, Pavir.9KG008300, Pavir.9KG008500,
Pavir.9KG009400, Pavir.9KG010400, Pavir.9KG010500, Pavir.9KG010800, Pavir.9KG011300, Pavir.9KG011400, Pavir.9KG011500, Pavir.9KG011700, Pavir.9KG011800, Pavir.9KG012000, Pavir.9KG012200, Pavir.9KG012300, Pavir.9KG012600, Pavir.9KG013200, Pavir.9KG013300, Pavir.9KG013400, Pavir.9KG013700, Pavir.9KG013900, Pavir.9KG014600, Pavir.9KG014700, Pavir.9KG015100, Pavir.9KG015700, Pavir.9KG016000, Pavir.9KG016200, Pavir.9KG016300,
Pavir.9KG016400, Pavir.9KG016700, Pavir.9KG017000, Pavir.9KG017300, Pavir.9KG017700, Pavir.9KG018400, Pavir.9KG018700, Pavir.9KG019000, Pavir.9KG019100, Pavir.9KG019200, Pavir.9KG020000, Pavir.9KG020100, Pavir.9KG020200, Pavir.9KG020300, Pavir.9KG020600, Pavir.9KG020700, Pavir.9KG021700, Pavir.9KG022900, Pavir.9KG023100, Pavir.9KG023400, Pavir.9KG023700, Pavir.9KG024400, Pavir.9KG024800, Pavir.9KG025100, Pavir.9KG026000,
Pavir.9KG026200, Pavir.9KG026500, Pavir.9KG026600, Pavir.9KG026700, Pavir.9KG026900, Pavir.9KG028000, Pavir.9KG028600, Pavir.9KG028800, Pavir.9KG029100, Pavir.9KG029700, Pavir.9KG030000, Pavir.9KG030300, Pavir.9KG031300, Pavir.9KG031500, Pavir.9KG032100, Pavir.9KG032500, Pavir.9KG033300, Pavir.9KG034100, Pavir.9KG035000, Pavir.9KG036000, Pavir.9KG036400, Pavir.9KG036500, Pavir.9KG036800, Pavir.9KG038300, Pavir.9KG038400,
Pavir.9KG038600, Pavir.9KG038700, Pavir.9KG038900, Pavir.9KG039300, Pavir.9KG039500, Pavir.9KG040400, Pavir.9KG040600, Pavir.9KG040900, Pavir.9KG041200, Pavir.9KG041400, Pavir.9KG042500, Pavir.9KG043000, Pavir.9KG043500, Pavir.9KG043700, Pavir.9KG044700, Pavir.9KG046000, Pavir.9KG046800, Pavir.9KG046900, Pavir.9KG047700, Pavir.9KG048100, Pavir.9KG048600, Pavir.9KG048900, Pavir.9KG049700, Pavir.9KG049800, Pavir.9KG050600,
Pavir.9KG050700, Pavir.9KG050800, Pavir.9KG052400, Pavir.9KG054000, Pavir.9KG055600, Pavir.9KG056000, Pavir.9KG056300, Pavir.9KG056400, Pavir.9KG059000, Pavir.9KG059600, Pavir.9KG059800, Pavir.9KG059900, Pavir.9KG061100, Pavir.9KG061200, Pavir.9KG061300, Pavir.9KG061700, Pavir.9KG062500, Pavir.9KG062800, Pavir.9KG063500, Pavir.9KG064600, Pavir.9KG065600, Pavir.9KG065700, Pavir.9KG066400, Pavir.9KG067100, Pavir.9KG067200,
Pavir.9KG068100, Pavir.9KG068500, Pavir.9KG068900, Pavir.9KG069400, Pavir.9KG071100, Pavir.9KG071400, Pavir.9KG071500, Pavir.9KG071800, Pavir.9KG072200, Pavir.9KG072800, Pavir.9KG073000, Pavir.9KG073100, Pavir.9KG073700, Pavir.9KG074200, Pavir.9KG074300, Pavir.9KG074400, Pavir.9KG075000, Pavir.9KG075100, Pavir.9KG075800, Pavir.9KG076000, Pavir.9KG077500, Pavir.9KG078100, Pavir.9KG078800, Pavir.9KG078900, Pavir.9KG079600,
Pavir.9KG081400, Pavir.9KG082600, Pavir.9KG082900, Pavir.9KG083400, Pavir.9KG084100, Pavir.9KG084600, Pavir.9KG085400, Pavir.9KG085900, Pavir.9KG086500, Pavir.9KG086700, Pavir.9KG087100, Pavir.9KG087500, Pavir.9KG087900, Pavir.9KG088300, Pavir.9KG090900, Pavir.9KG091100, Pavir.9KG091900, Pavir.9KG093400, Pavir.9KG093500, Pavir.9KG093800, Pavir.9KG094100, Pavir.9KG094200, Pavir.9KG094500, Pavir.9KG094600, Pavir.9KG095000,
Pavir.9KG095100, Pavir.9KG095900, Pavir.9KG097100, Pavir.9KG097300, Pavir.9KG097800, Pavir.9KG098300, Pavir.9KG098400, Pavir.9KG098600, Pavir.9KG099100, Pavir.9KG099200, Pavir.9KG099500, Pavir.9KG099700, Pavir.9KG101700, Pavir.9KG101900, Pavir.9KG102200, Pavir.9KG102700, Pavir.9KG103100, Pavir.9KG103500, Pavir.9KG104000, Pavir.9KG104200, Pavir.9KG104800, Pavir.9KG106700, Pavir.9KG107400, Pavir.9KG107900, Pavir.9KG108200,
Pavir.9KG108300, Pavir.9KG108800, Pavir.9KG108900, Pavir.9KG109200, Pavir.9KG109300, Pavir.9KG109400, Pavir.9KG111700, Pavir.9KG112400, Pavir.9KG112500, Pavir.9KG113800, Pavir.9KG113900, Pavir.9KG114400, Pavir.9KG114600, Pavir.9KG115100, Pavir.9KG115500, Pavir.9KG115600, Pavir.9KG115700, Pavir.9KG115800, Pavir.9KG115900, Pavir.9KG116000, Pavir.9KG116100, Pavir.9KG116400, Pavir.9KG117200, Pavir.9KG118000, Pavir.9KG118400,
Pavir.9KG119100, Pavir.9KG119200, Pavir.9KG119300, Pavir.9KG119700, Pavir.9KG120100, Pavir.9KG121100, Pavir.9KG121400, Pavir.9KG121800, Pavir.9KG122500, Pavir.9KG123900, Pavir.9KG124100, Pavir.9KG124600, Pavir.9KG124700, Pavir.9KG125700, Pavir.9KG125900, Pavir.9KG126000, Pavir.9KG126900, Pavir.9KG127000, Pavir.9KG127200, Pavir.9KG127300, Pavir.9KG129300, Pavir.9KG129500, Pavir.9KG129900, Pavir.9KG130200, Pavir.9KG130800,
Pavir.9KG131800, Pavir.9KG132300, Pavir.9KG132400, Pavir.9KG132600, Pavir.9KG132900, Pavir.9KG134100, Pavir.9KG134200, Pavir.9KG134600, Pavir.9KG135100, Pavir.9KG135200, Pavir.9KG135300, Pavir.9KG135400, Pavir.9KG135500, Pavir.9KG135700, Pavir.9KG136400, Pavir.9KG136900, Pavir.9KG137400, Pavir.9KG137500, Pavir.9KG137800, Pavir.9KG138300, Pavir.9KG138600, Pavir.9KG139300, Pavir.9KG139500, Pavir.9KG140100, Pavir.9KG140200,
Pavir.9KG140300, Pavir.9KG140700, Pavir.9KG142500, Pavir.9KG142700, Pavir.9KG143200, Pavir.9KG143400, Pavir.9KG144000, Pavir.9KG145100, Pavir.9KG146500, Pavir.9KG147000, Pavir.9KG147300, Pavir.9KG147800, Pavir.9KG148200, Pavir.9KG148300, Pavir.9KG148400, Pavir.9KG148500, Pavir.9KG148900, Pavir.9KG149000, Pavir.9KG150300, Pavir.9KG150700, Pavir.9KG151300, Pavir.9KG151400, Pavir.9KG151800, Pavir.9KG152400, Pavir.9KG154900,
Pavir.9KG155100, Pavir.9KG155600, Pavir.9KG156000, Pavir.9KG156900, Pavir.9KG157400, Pavir.9KG157900, Pavir.9KG158000, Pavir.9KG158500, Pavir.9KG158900, Pavir.9KG159000, Pavir.9KG159200, Pavir.9KG159300, Pavir.9KG159600, Pavir.9KG160000, Pavir.9KG161500, Pavir.9KG163300, Pavir.9KG163400, Pavir.9KG163500, Pavir.9KG163700, Pavir.9KG164000, Pavir.9KG164500, Pavir.9KG165200, Pavir.9KG166000, Pavir.9KG168500, Pavir.9KG168900,
Pavir.9KG169100, Pavir.9KG169800, Pavir.9KG170300, Pavir.9KG171100, Pavir.9KG171700, Pavir.9KG172000, Pavir.9KG172200, Pavir.9KG172600, Pavir.9KG172900, Pavir.9KG173000, Pavir.9KG173400, Pavir.9KG173700, Pavir.9KG174600, Pavir.9KG175000, Pavir.9KG176000, Pavir.9KG176200, Pavir.9KG176300, Pavir.9KG176400, Pavir.9KG177300, Pavir.9KG177500, Pavir.9KG178300, Pavir.9KG178500, Pavir.9KG178600, Pavir.9KG181000, Pavir.9KG181200,
Pavir.9KG181300, Pavir.9KG181600, Pavir.9KG181700, Pavir.9KG182400, Pavir.9KG182700, Pavir.9KG183600, Pavir.9KG183700, Pavir.9KG184600, Pavir.9KG185200, Pavir.9KG185400, Pavir.9KG186300, Pavir.9KG187000, Pavir.9KG187600, Pavir.9KG189100, Pavir.9KG189300, Pavir.9KG189400, Pavir.9KG189800, Pavir.9KG190000, Pavir.9KG190700, Pavir.9KG191000, Pavir.9KG192000, Pavir.9KG192200, Pavir.9KG192300, Pavir.9KG192400, Pavir.9KG192900,
Pavir.9KG193000, Pavir.9KG193100, Pavir.9KG193400, Pavir.9KG193500, Pavir.9KG193800, Pavir.9KG194000, Pavir.9KG194600, Pavir.9KG195000, Pavir.9KG195300, Pavir.9KG195400, Pavir.9KG196300, Pavir.9KG196600, Pavir.9KG197200, Pavir.9KG198000, Pavir.9KG198500, Pavir.9KG198600, Pavir.9KG198900, Pavir.9KG199400, Pavir.9KG199800, Pavir.9KG200300, Pavir.9KG200500, Pavir.9KG201400, Pavir.9KG202700, Pavir.9KG203000, Pavir.9KG203300,
Pavir.9KG203400, Pavir.9KG203700, Pavir.9KG205100, Pavir.9KG205600, Pavir.9KG205700, Pavir.9KG205900, Pavir.9KG206100, Pavir.9KG207100, Pavir.9KG207200, Pavir.9KG207500, Pavir.9KG207700, Pavir.9KG208100, Pavir.9KG208300, Pavir.9KG208500, Pavir.9KG209400, Pavir.9KG209500, Pavir.9KG209900, Pavir.9KG210400, Pavir.9KG210700, Pavir.9KG210800, Pavir.9KG211400, Pavir.9KG212000, Pavir.9KG212600, Pavir.9KG213300, Pavir.9KG213600,
Pavir.9KG213900, Pavir.9KG214300, Pavir.9KG214700, Pavir.9KG214800, Pavir.9KG214900, Pavir.9KG215100, Pavir.9KG215200, Pavir.9KG216000, Pavir.9KG216300, Pavir.9KG216700, Pavir.9KG216800, Pavir.9KG216900, Pavir.9KG219200, Pavir.9KG220300, Pavir.9KG220800, Pavir.9KG221700, Pavir.9KG222100, Pavir.9KG222200, Pavir.9KG222300, Pavir.9KG222800, Pavir.9KG223700, Pavir.9KG223900, Pavir.9KG225400, Pavir.9KG225800, Pavir.9KG225900,
Pavir.9KG226000, Pavir.9KG226200, Pavir.9KG227000, Pavir.9KG227400, Pavir.9KG227900, Pavir.9KG229400, Pavir.9KG230300, Pavir.9KG230400, Pavir.9KG230500, Pavir.9KG231100, Pavir.9KG231500, Pavir.9KG232300, Pavir.9KG232400, Pavir.9KG233100, Pavir.9KG233600, Pavir.9KG233800, Pavir.9KG234000, Pavir.9KG234600, Pavir.9KG236200, Pavir.9KG236500, Pavir.9KG236600, Pavir.9KG237300, Pavir.9KG237800, Pavir.9KG238400, Pavir.9KG239200,
Pavir.9KG239400, Pavir.9KG239800, Pavir.9KG240200, Pavir.9KG242600, Pavir.9KG242700, Pavir.9KG243400, Pavir.9KG243600, Pavir.9KG244500, Pavir.9KG244600, Pavir.9KG244800, Pavir.9KG245100, Pavir.9KG246600, Pavir.9KG246800, Pavir.9KG247700, Pavir.9KG248700, Pavir.9KG249600, Pavir.9KG249800, Pavir.9KG250200, Pavir.9KG251300, Pavir.9KG251400, Pavir.9KG251500, Pavir.9KG252000, Pavir.9KG252100, Pavir.9KG252300, Pavir.9KG252500,
Pavir.9KG252600, Pavir.9KG252700, Pavir.9KG252800, Pavir.9KG253200, Pavir.9KG254000, Pavir.9KG254300, Pavir.9KG254600, Pavir.9KG255400, Pavir.9KG260400, Pavir.9KG260600, Pavir.9KG260900, Pavir.9KG262300, Pavir.9KG262400, Pavir.9KG263000, Pavir.9KG263600, Pavir.9KG264000, Pavir.9KG264200, Pavir.9KG264500, Pavir.9KG265100, Pavir.9KG266000, Pavir.9KG266100, Pavir.9KG266300, Pavir.9KG266600, Pavir.9KG266800, Pavir.9KG267000,
Pavir.9KG267100, Pavir.9KG267500, Pavir.9KG268600, Pavir.9KG268800, Pavir.9KG269400, Pavir.9KG271700, Pavir.9KG272000, Pavir.9KG272500, Pavir.9KG272600, Pavir.9KG272700, Pavir.9KG273700, Pavir.9KG273900, Pavir.9KG274200, Pavir.9KG275000, Pavir.9KG275200, Pavir.9KG275500, Pavir.9KG276800, Pavir.9KG276900, Pavir.9KG277300, Pavir.9KG278400, Pavir.9KG279600, Pavir.9KG279700, Pavir.9KG281100, Pavir.9KG281300, Pavir.9KG281400,
Pavir.9KG281500, Pavir.9KG281700, Pavir.9KG281800, Pavir.9KG282100, Pavir.9KG282400, Pavir.9KG283300, Pavir.9KG284900, Pavir.9KG285000, Pavir.9KG286700, Pavir.9KG287100, Pavir.9KG287700, Pavir.9KG288800, Pavir.9KG289700, Pavir.9KG291000, Pavir.9KG291100, Pavir.9KG291200, Pavir.9KG292500, Pavir.9KG292700, Pavir.9KG292900, Pavir.9KG293300, Pavir.9KG293500, Pavir.9KG293600, Pavir.9KG293900, Pavir.9KG295000, Pavir.9KG296000,
Pavir.9KG296800, Pavir.9KG296900, Pavir.9KG297900, Pavir.9KG298000, Pavir.9KG298300, Pavir.9KG298900, Pavir.9KG299000, Pavir.9KG299500, Pavir.9KG299900, Pavir.9KG300300, Pavir.9KG300700, Pavir.9KG300800, Pavir.9KG302000, Pavir.9KG302100, Pavir.9KG302200, Pavir.9KG302500, Pavir.9KG302800, Pavir.9KG302900, Pavir.9KG303200, Pavir.9KG303700, Pavir.9KG305100, Pavir.9KG305800, Pavir.9KG306100, Pavir.9KG307200, Pavir.9KG307600,
Pavir.9KG307700, Pavir.9KG308200, Pavir.9KG308300, Pavir.9KG308500, Pavir.9KG308600, Pavir.9KG309100, Pavir.9KG310500, Pavir.9KG311300, Pavir.9KG312000, Pavir.9KG312400, Pavir.9KG312900, Pavir.9KG313600, Pavir.9KG314800, Pavir.9KG314900, Pavir.9KG315100, Pavir.9KG315300, Pavir.9KG315400, Pavir.9KG315500, Pavir.9KG316100, Pavir.9KG316200, Pavir.9KG316600, Pavir.9KG316700, Pavir.9KG317200, Pavir.9KG317300, Pavir.9KG317900,
Pavir.9KG318000, Pavir.9KG318100, Pavir.9KG318500, Pavir.9KG318600, Pavir.9KG319600, Pavir.9KG320200, Pavir.9KG320300, Pavir.9KG320400, Pavir.9KG320500, Pavir.9KG320700, Pavir.9KG322400, Pavir.9KG322800, Pavir.9KG323300, Pavir.9KG323500, Pavir.9KG324000, Pavir.9KG325400, Pavir.9KG326000, Pavir.9KG326300, Pavir.9KG326800, Pavir.9KG327300, Pavir.9KG327400, Pavir.9KG327800, Pavir.9KG328300, Pavir.9KG330200, Pavir.9KG330300,
Pavir.9KG333000, Pavir.9KG333700, Pavir.9KG333800, Pavir.9KG334000, Pavir.9KG334400, Pavir.9KG335100, Pavir.9KG335200, Pavir.9KG335500, Pavir.9KG335600, Pavir.9KG335800, Pavir.9KG336300, Pavir.9KG336600, Pavir.9KG337000, Pavir.9KG337300, Pavir.9KG338800, Pavir.9KG339600, Pavir.9KG340700, Pavir.9KG341000, Pavir.9KG341300, Pavir.9KG341400, Pavir.9KG341900, Pavir.9KG342700, Pavir.9KG343000, Pavir.9KG343200, Pavir.9KG344000,
Pavir.9KG344900, Pavir.9KG345000, Pavir.9KG345500, Pavir.9KG346000, Pavir.9KG346400, Pavir.9KG346500, Pavir.9KG348000, Pavir.9KG348800, Pavir.9KG348900, Pavir.9KG349000, Pavir.9KG349600, Pavir.9KG349700, Pavir.9KG350400, Pavir.9KG350600, Pavir.9KG350700, Pavir.9KG351600, Pavir.9KG352400, Pavir.9KG352500, Pavir.9KG352700, Pavir.9KG353000, Pavir.9KG353100, Pavir.9KG353300, Pavir.9KG353400, Pavir.9KG353700, Pavir.9KG353900,
Pavir.9KG354300, Pavir.9KG355500, Pavir.9KG356000, Pavir.9KG356300, Pavir.9KG356700, Pavir.9KG358200, Pavir.9KG358300, Pavir.9KG358900, Pavir.9KG359000, Pavir.9KG359100, Pavir.9KG359200, Pavir.9KG359300, Pavir.9KG359500, Pavir.9KG359600, Pavir.9KG359900, Pavir.9KG360400, Pavir.9KG361200, Pavir.9KG361300, Pavir.9KG362100, Pavir.9KG362500, Pavir.9KG363500, Pavir.9KG363900, Pavir.9KG364500, Pavir.9KG365700, Pavir.9KG365900,
Pavir.9KG366100, Pavir.9KG367100, Pavir.9KG367600, Pavir.9KG367900, Pavir.9KG369100, Pavir.9KG369600, Pavir.9KG369700, Pavir.9KG369800, Pavir.9KG369900, Pavir.9KG370200, Pavir.9KG370300, Pavir.9KG371300, Pavir.9KG371400, Pavir.9KG372000, Pavir.9KG372400, Pavir.9KG372700, Pavir.9KG373500, Pavir.9KG373700, Pavir.9KG374300, Pavir.9KG375000, Pavir.9KG375900, Pavir.9KG376500, Pavir.9KG377400, Pavir.9KG378300, Pavir.9KG378600,
Pavir.9KG379700, Pavir.9KG380500, Pavir.9KG380900, Pavir.9KG381300, Pavir.9KG381400, Pavir.9KG383000, Pavir.9KG383400, Pavir.9KG383500, Pavir.9KG384200, Pavir.9KG384300, Pavir.9KG384900, Pavir.9KG385000, Pavir.9KG385200, Pavir.9KG385500, Pavir.9KG385900, Pavir.9KG386300, Pavir.9KG387100, Pavir.9KG387800, Pavir.9KG388800, Pavir.9KG389200, Pavir.9KG390000, Pavir.9KG390200, Pavir.9KG390800, Pavir.9KG391000, Pavir.9KG392000,
Pavir.9KG392600, Pavir.9KG392900, Pavir.9KG393000, Pavir.9KG393200, Pavir.9KG393300, Pavir.9KG393400, Pavir.9KG393500, Pavir.9KG394300, Pavir.9KG394700, Pavir.9KG394900, Pavir.9KG396000, Pavir.9KG396600, Pavir.9KG396800, Pavir.9KG397500, Pavir.9KG397800, Pavir.9KG398000, Pavir.9KG398200, Pavir.9KG398900, Pavir.9KG399400, Pavir.9KG400000, Pavir.9KG400900, Pavir.9KG401200, Pavir.9KG402000, Pavir.9KG402400, Pavir.9KG402600,
Pavir.9KG402800, Pavir.9KG405200, Pavir.9KG405800, Pavir.9KG405900, Pavir.9KG406000, Pavir.9KG406100, Pavir.9KG406800, Pavir.9KG406900, Pavir.9KG407000, Pavir.9KG407600, Pavir.9KG408600, Pavir.9KG408800, Pavir.9KG410200, Pavir.9KG410500, Pavir.9KG410600, Pavir.9KG410700, Pavir.9KG411500, Pavir.9KG411600, Pavir.9KG411800, Pavir.9KG411900, Pavir.9KG412300, Pavir.9KG413100, Pavir.9KG414000, Pavir.9KG414100, Pavir.9KG414300,
Pavir.9KG414500, Pavir.9KG414700, Pavir.9KG414800, Pavir.9KG415400, Pavir.9KG415500, Pavir.9KG415800, Pavir.9KG415900, Pavir.9KG416000, Pavir.9KG416300, Pavir.9KG416700, Pavir.9KG416900, Pavir.9KG418000, Pavir.9KG418600, Pavir.9KG418900, Pavir.9KG419000, Pavir.9KG420500, Pavir.9KG421000, Pavir.9KG421400, Pavir.9KG421800, Pavir.9KG422700, Pavir.9KG424000, Pavir.9KG425100, Pavir.9KG426200, Pavir.9KG426900, Pavir.9KG427200,
Pavir.9KG427300, Pavir.9KG427400, Pavir.9KG428000, Pavir.9KG428500, Pavir.9KG428800, Pavir.9KG429000, Pavir.9KG429200, Pavir.9KG430600, Pavir.9KG430900, Pavir.9KG431200, Pavir.9KG431900, Pavir.9KG432000, Pavir.9KG432300, Pavir.9KG433700, Pavir.9KG434600, Pavir.9KG435200, Pavir.9KG435600, Pavir.9KG436800, Pavir.9KG437200, Pavir.9KG437300, Pavir.9KG437700, Pavir.9KG437800, Pavir.9KG439000, Pavir.9KG439300, Pavir.9KG439600,
Pavir.9KG439800, Pavir.9KG439900, Pavir.9KG440100, Pavir.9KG440400, Pavir.9KG440800, Pavir.9KG442100, Pavir.9KG442400, Pavir.9KG442500, Pavir.9KG442900, Pavir.9KG443200, Pavir.9KG443300, Pavir.9KG443400, Pavir.9KG443700, Pavir.9KG444400, Pavir.9KG444500, Pavir.9KG445100, Pavir.9KG445200, Pavir.9KG445400, Pavir.9KG445800, Pavir.9KG446900, Pavir.9KG447000, Pavir.9KG447400, Pavir.9KG447500, Pavir.9KG448600, Pavir.9KG450000,
Pavir.9KG450100, Pavir.9KG450500, Pavir.9KG451000, Pavir.9KG452900, Pavir.9KG453300, Pavir.9KG453400, Pavir.9KG454400, Pavir.9KG455000, Pavir.9KG455100, Pavir.9KG455200, Pavir.9KG455500, Pavir.9KG455600, Pavir.9KG455700, Pavir.9KG455800, Pavir.9KG456000, Pavir.9KG456100, Pavir.9KG456400, Pavir.9KG456500, Pavir.9KG456600, Pavir.9KG456800, Pavir.9KG457400, Pavir.9KG457800, Pavir.9KG458400, Pavir.9KG458700, Pavir.9KG459400,
Pavir.9KG460000, Pavir.9KG461900, Pavir.9KG462400, Pavir.9KG462700, Pavir.9KG462800, Pavir.9KG464000, Pavir.9KG465200, Pavir.9KG465600, Pavir.9KG465900, Pavir.9KG466000, Pavir.9KG466400, Pavir.9KG466700, Pavir.9KG467500, Pavir.9KG468600, Pavir.9KG468700, Pavir.9KG468900, Pavir.9KG469200, Pavir.9KG469300, Pavir.9KG469900, Pavir.9KG470000, Pavir.9KG470800, Pavir.9KG470900, Pavir.9KG471800, Pavir.9KG473300, Pavir.9KG474100,
Pavir.9KG474200, Pavir.9KG474300, Pavir.9KG476100, Pavir.9KG476600, Pavir.9KG478800, Pavir.9KG478900, Pavir.9KG479500, Pavir.9KG479800, Pavir.9KG481700, Pavir.9KG481800, Pavir.9KG482400, Pavir.9KG484000, Pavir.9KG484100, Pavir.9KG484300, Pavir.9KG484400, Pavir.9KG484900, Pavir.9KG485600, Pavir.9KG487400, Pavir.9KG487700, Pavir.9KG488600, Pavir.9KG490700, Pavir.9KG490900, Pavir.9KG491500, Pavir.9KG493000, Pavir.9KG493200,
Pavir.9KG494100, Pavir.9KG494900, Pavir.9KG495100, Pavir.9KG495700, Pavir.9KG495900, Pavir.9KG496100, Pavir.9KG496600, Pavir.9KG496900, Pavir.9KG497000, Pavir.9KG497200, Pavir.9KG497600, Pavir.9KG498900, Pavir.9KG499100, Pavir.9KG499200, Pavir.9KG500300, Pavir.9KG501500, Pavir.9KG502800, Pavir.9KG503500, Pavir.9KG504200, Pavir.9KG504500, Pavir.9KG505500, Pavir.9KG505800, Pavir.9KG505900, Pavir.9KG506400, Pavir.9KG506600,
Pavir.9KG507000, Pavir.9KG507100, Pavir.9KG507200, Pavir.9KG507300, Pavir.9KG507900, Pavir.9KG508000, Pavir.9KG508100, Pavir.9KG508200, Pavir.9KG508500, Pavir.9KG508900, Pavir.9KG509000, Pavir.9KG509400, Pavir.9KG510700, Pavir.9KG510900, Pavir.9KG511500, Pavir.9KG511800, Pavir.9KG512400, Pavir.9KG513400, Pavir.9KG513700, Pavir.9KG514600, Pavir.9KG515200, Pavir.9KG515400, Pavir.9KG516200, Pavir.9KG516300, Pavir.9KG516600,
Pavir.9KG516700, Pavir.9KG516900, Pavir.9KG517500, Pavir.9KG519100, Pavir.9KG519200, Pavir.9KG519300, Pavir.9KG520700, Pavir.9KG520800, Pavir.9KG522700, Pavir.9KG522900, Pavir.9KG523000, Pavir.9KG523200, Pavir.9KG523300, Pavir.9KG524600, Pavir.9KG524800, Pavir.9KG525500, Pavir.9KG526200, Pavir.9KG527000, Pavir.9KG527400, Pavir.9KG527600, Pavir.9KG528200, Pavir.9KG529100, Pavir.9KG530100, Pavir.9KG530200, Pavir.9KG530900,
Pavir.9KG531200, Pavir.9KG531600, Pavir.9KG531800, Pavir.9KG532200, Pavir.9KG532600, Pavir.9KG533200, Pavir.9KG534200, Pavir.9KG534300, Pavir.9KG534500, Pavir.9KG535800, Pavir.9KG535900, Pavir.9KG536200, Pavir.9KG537300, Pavir.9KG537400, Pavir.9KG537500, Pavir.9KG538500, Pavir.9KG538700, Pavir.9KG538800, Pavir.9KG539900, Pavir.9KG540000, Pavir.9KG540400, Pavir.9KG540500, Pavir.9KG540800, Pavir.9KG541700, Pavir.9KG541800,
Pavir.9KG542300, Pavir.9KG544300, Pavir.9KG544800, Pavir.9KG544900, Pavir.9KG545400, Pavir.9KG546900, Pavir.9KG547700, Pavir.9KG548600, Pavir.9KG549200, Pavir.9KG549600, Pavir.9KG549800, Pavir.9KG549900, Pavir.9KG550000, Pavir.9KG551000, Pavir.9KG551100, Pavir.9KG551300, Pavir.9KG551700, Pavir.9KG551800, Pavir.9KG552700, Pavir.9KG552800, Pavir.9KG553700, Pavir.9KG554200, Pavir.9KG554300, Pavir.9KG554400, Pavir.9KG555500,
Pavir.9KG556200, Pavir.9KG556600, Pavir.9KG558200, Pavir.9KG558600, Pavir.9KG558900, Pavir.9KG560800, Pavir.9KG561300, Pavir.9KG561700, Pavir.9KG562500, Pavir.9KG564800, Pavir.9KG565300, Pavir.9KG565600, Pavir.9KG565900, Pavir.9KG566300, Pavir.9KG566400, Pavir.9KG566500, Pavir.9KG566900, Pavir.9KG567300, Pavir.9KG567500, Pavir.9KG567900, Pavir.9KG568700, Pavir.9KG569700, Pavir.9KG569800, Pavir.9KG570100, Pavir.9KG570500
